One subsystem of phaeogem Pelvetia canaliculata, a genome-scale metabolic model of Pelvetia canaliculata: 4 reactions and 12 genes.

- lanosterol + oleoyl-CoA => lanosteryl oleate + CoA in the cytosol. lanosterol O-acyltransferase, encoded by (P_canaliculata_contig2477_11800_1 and P_canaliculata_contig2256_11033_1) or (P_canaliculata_contig17508_8863_1).
- lanosteryl oleate + H2O => lanosterol + oleate + H+ in the cytosol. lanosterol esterase, encoded by (P_canaliculata_contig769_21321_1 and P_canaliculata_contig321_14029_1) or (P_canaliculata_contig4929_17571_1) or (P_canaliculata_contig4929_17571_1 and P_canaliculata_contig12779_3606_1) or (P_canaliculata_contig430_16420_1) or (P_canaliculata_contig1817_9211_1) or (P_canaliculata_contig769_21321_1) or (P_canaliculata_contig28416_13039_1) or (P_canaliculata_contig430_16420_1 and P_canaliculata_contig769_21321_1 and P_canaliculata_contig321_14029_1) or (P_canaliculata_contig92241_23205_1) or (P_canaliculata_contig12779_3606_1) or (P_canaliculata_contig148895_6179_1).
- oleoyl-CoA + ergosterol => ergosteryl oleate + CoA in the cytosol. ergosterol O-acyltransferase, encoded by (P_canaliculata_contig2477_11800_1 and P_canaliculata_contig2256_11033_1) or (P_canaliculata_contig17508_8863_1).
- ergosteryl oleate + H2O => ergosterol + oleate + H+ in the cytosol. ergosterol esterase, encoded by (P_canaliculata_contig1817_9211_1) or (P_canaliculata_contig769_21321_1) or (P_canaliculata_contig12779_3606_1) or (P_canaliculata_contig4929_17571_1) or (P_canaliculata_contig769_21321_1 and P_canaliculata_contig321_14029_1) or (P_canaliculata_contig4929_17571_1 and P_canaliculata_contig12779_3606_1) or (P_canaliculata_contig430_16420_1) or (P_canaliculata_contig28416_13039_1) or (P_canaliculata_contig430_16420_1 and P_canaliculata_contig769_21321_1 and P_canaliculata_contig321_14029_1) or (P_canaliculata_contig92241_23205_1) or (P_canaliculata_contig148895_6179_1).

Genes: P_canaliculata_contig2477_11800_1, P_canaliculata_contig2256_11033_1, P_canaliculata_contig17508_8863_1, P_canaliculata_contig769_21321_1, P_canaliculata_contig321_14029_1, P_canaliculata_contig4929_17571_1, P_canaliculata_contig12779_3606_1, P_canaliculata_contig430_16420_1, P_canaliculata_contig1817_9211_1, P_canaliculata_contig28416_13039_1, P_canaliculata_contig92241_23205_1, P_canaliculata_contig148895_6179_1

Subsystem: sterol:steryl ester interconversion (yeast)